A KEGG organism pathway
Organism: Amycolatopsis rhabdoformis (Prokaryotes > Bacteria > Actinomycetota > Amycolatopsis)
The steps and any description are KEGG's general ones. This genome's genes are matched to them by orthology.
Only part of this genome's gene assignments is listed here.

Reaction sequence 1:
(1) D-Glucose 1-phosphate => dTDP-glucose. dTTP + D-Glucose 1-phosphate <=> Diphosphate + dTDP-glucose (R02328, EC 2.7.7.24). Catalysed by glucose-1-phosphate thymidylyltransferase: rfbA (VSH64_40500).
(2) dTDP-glucose => dTDP-4-oxo-6-deoxy-D-glucose. dTDP-glucose <=> dTDP-4-oxo-6-deoxy-D-glucose + H2O (R06513, EC 4.2.1.46). Catalysed by dTDP-glucose 4,6-dehydratase: rfbB (VSH64_42605).
(3) dTDP-4-oxo-6-deoxy-D-glucose <=> dTDP-4-dehydro-beta-L-rhamnose (R06514, EC 5.1.3.13). Catalysed by dTDP-4-dehydrorhamnose 3,5-epimerase: rfbC (VSH64_40440).
(4) dTDP-4-dehydro-beta-L-rhamnose => dTDP-L-rhamnose. dTDP-L-rhamnose + NADP+ <=> dTDP-4-dehydro-beta-L-rhamnose + NADPH + H+ (R02777, EC 1.1.1.133). Catalysed by dTDP-4-dehydrorhamnose reductase: rfbD (VSH64_42610).

Further reactions:
  UDP-N-acetyl-alpha-D-glucosamine => UDP-2-acetamido-2,6-dideoxy-beta-L-arabino-hexos-4-ulose. UDP-N-acetyl-alpha-D-glucosamine <=> UDP-2-acetamido-2,6-dideoxy-beta-L-arabino-hexos-4-ulose + H2O (R09697, EC 4.2.1.115). Catalysed by UDP-N-acetylglucosamine 4,6-dehydratase: pseB (VSH64_38385).
  Sedoheptulose 7-phosphate <=> D-glycero-beta-D-manno-Heptose 7-phosphate (R05645, EC 5.3.1.28). Catalysed by D-sedoheptulose 7-phosphate isomerase: VSH64_38785.
  Sedoheptulose 7-phosphate <=> D-glycero-alpha-D-manno-Heptose 7-phosphate (R09769, EC 5.3.1.28). Catalysed by D-sedoheptulose 7-phosphate isomerase: VSH64_38785.
  GDP-4-dehydro-6-deoxy-D-mannose => GDP-4-amino-4,6-dideoxy-alpha-D-mannose. GDP-4-amino-4,6-dideoxy-alpha-D-mannose + 2-Oxoglutarate <=> GDP-4-dehydro-6-deoxy-D-mannose + L-Glutamate (R10460, EC 2.6.1.102). Catalysed by perosamine synthetase: VSH64_12445.
  N-Acetyl-alpha-D-glucosamine 1-phosphate => UDP-N-acetyl-alpha-D-glucosamine. UTP + N-Acetyl-alpha-D-glucosamine 1-phosphate <=> Diphosphate + UDP-N-acetyl-alpha-D-glucosamine (R00416, EC 2.7.7.23). Catalysed by bifunctional UDP-N-acetylglucosamine pyrophosphorylase / glucosamine-1-phosphate N-acetyltransferase: glmU (VSH64_30930).

Name of this pathway: O-Antigen nucleotide sugar biosynthesis - Amycolatopsis rhabdoformis
KEGG pathway arhd00541
Class: Metabolism > Glycan biosynthesis and metabolism

Modules complete in this genome:
  dTDP-L-Rha biosynthesis, Glc-1P => dTDP-L-Rha (M00793)
